Proline degradation in Desulfobulbus oralis HOT041ORNL

Genome GCF_002952055.1 (Thermodesulfobacteriota); 1 of 2 orthologous groups present.

- AdhE, Succinate-semialdehyde dehydrogenase (COG1012; EC 1.2.1.16): CAY53_RS05600 (WP_104936291.1, 495 aa), CAY53_RS08330 (WP_104936719.1, 484 aa), CAY53_RS10600 (WP_017866030.1, 507 aa), CAY53_RS11555 (WP_104937223.1, 535 aa), CAY53_RS12025 (WP_104937305.1, 485 aa)
Not found in this genome: PutA (COG0506)
